A KEGG organism pathway
Organism: Homoserinimonas hongtaonis (Prokaryotes > Bacteria > Actinomycetota > Homoserinimonas)
Projected from a reference pathway through KEGG orthologs, so not all of it need apply to this organism.

Reactions
L-Tyrosine <=> 3-(4-Hydroxyphenyl)pyruvate. L-Tyrosine + 2-Oxoglutarate <=> 3-(4-Hydroxyphenyl)pyruvate + L-Glutamate (R00734, EC 2.6.1.1, 2.6.1.9). Catalysed by aspartate aminotransferase: C2138_10715; histidinol-phosphate aminotransferase: C2138_04580, C2138_13405.
Prephenate => 3-(4-Hydroxyphenyl)pyruvate. Prephenate + NAD+ <=> 3-(4-Hydroxyphenyl)pyruvate + CO2 + NADH + H+ (R01728, EC 1.3.1.12). Catalysed by prephenate dehydrogenase: C2138_04830.

The pathway described above: Novobiocin biosynthesis - Homoserinimonas hongtaonis
KEGG pathway salc00401
Class: Metabolism > Biosynthesis of other secondary metabolites
